Hexose metabolism in Leptomonas seymouri

Class: Carbohydrate metabolism. Proteins placed by automatic annotation (unreviewed entries).

Member: aldose 1-epimerase (EC 5.1.3.3). Genes: ABL78_4878 (A0A0N0P558)
  alpha-D-glucose = beta-D-glucose [RHEA:10264]
